# RNA polymerase - Candidatus Nitrosomarinus catalinensis
KEGG pathway nct03020
Organism: Candidatus Nitrosomarinus catalinensis (Prokaryotes > Archaea > Nitrososphaerota > Nitrosomarinus)
Projected from a reference pathway through KEGG orthologs, so not all of it need apply to this organism.
Class: Genetic Information Processing > Transcription

Genes
- rpoK (NMSP_0928): DNA-directed RNA polymerases I, II, and III subunit RPABC2 [K03014]
- rpoA1 (NMSP_1360): DNA-directed RNA polymerase subunit A' [K03041; EC 2.7.7.6]
- rpoD (NMSP_1298): DNA-directed RNA polymerase subunit D [K03047; EC 2.7.7.6]
- rpoE1 (NMSP_0440): DNA-directed RNA polymerase subunit E' [K03049; EC 2.7.7.6]
- rpoH (NMSP_1362): DNA-directed RNA polymerase subunit H [K03053; EC 2.7.7.6]
- rpoN (NMSP_1390): DNA-directed RNA polymerase subunit N [K03058; EC 2.7.7.6]
- NMSP_0600: DNA-directed RNA polymerase subunit P [K03059; EC 2.7.7.6]
- rpoB1 (NMSP_1361): DNA-directed RNA polymerase subunit B' [K13798; EC 2.7.7.6]
